Organism: Brevibacterium siliguriense. Proteins placed by automatic annotation (unreviewed entries).

Sub-pathway: L-glutamate 5-semialdehyde from L-glutamate
Step 1 of 2: glutamate 5-kinase (EC 2.7.2.11). Genes: proB (SAMN04489752_2453, A0A1H1UV23)
  L-glutamate + ATP = L-glutamyl 5-phosphate + ADP [RHEA:14877]
Step 2 of 2: glutamate-5-semialdehyde dehydrogenase (EC 1.2.1.41). Genes: proA (SAMN04489752_2452, A0A1H1UWU0)
  L-glutamate 5-semialdehyde + phosphate + NADP(+) = L-glutamyl 5-phosphate + NADPH + H(+) [RHEA:19541]

Sub-pathway: L-proline from L-glutamate 5-semialdehyde
Step 1 of 1: pyrroline-5-carboxylate reductase (EC 1.5.1.2). Genes: proC (SAMN04489752_3124, A0A1H1WZ05)
  L-proline + NADP(+) = (S)-1-pyrroline-5-carboxylate + NADPH + 2 H(+) [RHEA:14109]
  L-proline + NAD(+) = (S)-1-pyrroline-5-carboxylate + NADH + 2 H(+) [RHEA:14105]

Pathway: L-proline biosynthesis (amino-acid biosynthesis) in Brevibacterium siliguriense.
